Sterol biosynthesis in Oryza nivara

Class: Steroid biosynthesis. Proteins placed by automatic annotation (unreviewed entries).

Member: 24-methylenesterol C-methyltransferase (EC 2.1.1.143). Genes: ONIVA03G02460 (A0A0E0GGF5)
  24-methylidenelophenol + S-adenosyl-L-methionine = (Z)-24-ethylidenelophenol + S-adenosyl-L-homocysteine + H(+) [RHEA:21044]
